xylan biosynthesis

Organism: Zea mays Oh43
Source: MaizeGDB_E2P2_Oh43 E2P2 pathway table (computationally predicted pathway/genome database)

Reactions in order:
1. UDP-α-D-xylose + a (1→4)-β-D-xylan => UDP + a (1→4)-β-D-xylan (EC 2.4.2.24; RXN-9104)
   enzyme: 1,4-beta-D-xylan synthase, encoded by Zm00039ab013570, Zm00039ab025190, Zm00039ab043570, Zm00039ab048320, Zm00039ab068750, Zm00039ab090410, Zm00039ab092630, Zm00039ab092670, Zm00039ab107450, Zm00039ab112650, Zm00039ab124320, Zm00039ab158850, Zm00039ab174250, Zm00039ab230440, Zm00039ab236610, Zm00039ab270090, Zm00039ab278410, Zm00039ab301480, Zm00039ab303860, Zm00039ab313510, Zm00039ab330560, Zm00039ab330570, Zm00039ab330590, Zm00039ab339850, Zm00039ab350780, Zm00039ab353710, Zm00039ab363010, Zm00039ab387090, Zm00039ab390510, Zm00039ab404970, Zm00039ab407700, Zm00039ab418750, Zm00039ab424640, Zm00039ab428300, Zm00039ab433760, Zm00039ab441730
2. UDP-α-D-glucuronate + a (1→4)-β-D-xylan => a glucuronoxylan + UDP (EC 2.4.1; RXN-9094)
   no enzyme is linked to this step in the database
3. UDP-β-L-arabinopyranose + a (1→4)-β-D-xylan => an arabinoxylan + UDP (EC 2.4.2; RXN-9093)
   no enzyme is linked to this step in the database
   follows step 1

Genes (36): Zm00039ab013570, Zm00039ab025190, Zm00039ab043570, Zm00039ab048320, Zm00039ab068750, Zm00039ab090410, Zm00039ab092630, Zm00039ab092670, Zm00039ab107450, Zm00039ab112650, Zm00039ab124320, Zm00039ab158850, Zm00039ab174250, Zm00039ab230440, Zm00039ab236610, Zm00039ab270090, Zm00039ab278410, Zm00039ab301480, Zm00039ab303860, Zm00039ab313510, Zm00039ab330560, Zm00039ab330570, Zm00039ab330590, Zm00039ab339850, Zm00039ab350780, Zm00039ab353710, Zm00039ab363010, Zm00039ab387090, Zm00039ab390510, Zm00039ab404970, Zm00039ab407700, Zm00039ab418750, Zm00039ab424640, Zm00039ab428300, Zm00039ab433760, Zm00039ab441730

Identifier: PWY-5800
Pathway class: Secondary Cell Wall
Linked pathways: UDP-α-D-xylose -> UDP-α-D-xylose biosynthesis
Evidence in the reference record: experimental
References: PMID 17944810

Summary (from the reference record of this pathway):
Xylans are a major group of hemicellulose present in the plant cell wall especially in the secondary cell wall and considered to be the second most abundant biopolymer in the plant kingdom. They consist of an β-(1- 4) linked D-xylosyl back bone partially substituted on C2 or C3 position with α- linked L-arabinose or acetyl esters or 4-O-methyl D-glucuronate or D-glucuronate. The ratio and type of substitution vary from plant to plant and even between cell types with in the same plant. While the primary cell walls of dicot plants have α-D-glucuronate (GlcA) and/or 4-O-methyl-α-D-glucuronate (4-O-Me-GlcA) residues as at O-2 of one out of every 6 to 12 xylosyl residue, the xylans in primary walls of grasses have abundant α-L-arabinofuranosyl side chains attached through (1-3) and (1-2) linkages and have only a small amount of glucuronosyl side chains[PMID 11469588].
